MapMan bin: Vesicle trafficking > post-Golgi trafficking > vesicle tethering > HOPS/CORVET tethering complexes > component VPS11
Species: Sequoiadendron giganteum
Database: MapMan bin assignment (PLAZA 5.0)
Identifier: 22.3.4.9.1
Parent bin: Vesicle trafficking > post-Golgi trafficking > vesicle tethering > HOPS/CORVET tethering complexes

Genes assigned to this bin (1):
- SEGI_38374
